A KEGG organism pathway
Organism: Agrobacterium sp. 33MFTa1.1 (Prokaryotes > Bacteria > Alphaproteobacteria > Agrobacterium)
Derived from the reference map by orthology, which does not show that the pathway is active here.

## Interactions and regulation (reference wiring, genes placed by orthology)
* EYD00_03230 [pleC]/EYD00_07755 [pleC] activates EYD00_04730 [pleD] by phosphorylation.
* EYD00_03230 [pleC]/EYD00_07755 [pleC] inhibits EYD00_04725 [divK] by dephosphorylation.
* EYD00_03230 [pleC]/EYD00_07755 [pleC] binds EYD00_02905 [divJ].
* EYD00_04725 [divK] inhibits EYD00_05045 [cckA].
* EYD00_05045 [cckA] activates EYD00_10215 [chpT] by phosphorylation.
* EYD00_10215 [chpT] activates EYD00_10195 [ctrA] by phosphorylation.
* EYD00_10215 [chpT] inhibits EYD00_16725 [cpdR]/EYD00_18740 [cpdR] by phosphorylation.
* EYD00_10195 [ctrA] induces expression of EYD00_04725 [divK], EYD00_08570 [ftsQ], ftsZ, ftsA, ftsW, murG, EYD00_02210 [ccrM], EYD00_13340 [flp]/EYD00_16355 [flp] and EYD00_04730 [pleD].
* EYD00_02905 [divJ] activates EYD00_04725 [divK] and EYD00_04730 [pleD] by phosphorylation.
* dnaA induces expression of EYD00_03735 [dnaB].
* EYD00_04555 [lon] inhibits EYD00_02210 [ccrM].
* The complex of clpP/EYD00_06190 [clpP]/EYD00_09430 [clpP] + clpX inhibits EYD00_10195 [ctrA].
* The complex of clpP/EYD00_06190 [clpP]/EYD00_09430 [clpP] + clpX inhibits EYD00_16725 [cpdR]/EYD00_18740 [cpdR].

## Genes
* EYD00_04555: endopeptidase La [K01338; EC 3.4.21.53]
* clpP (EYD00_04540): ATP-dependent Clp endopeptidase proteolytic subunit ClpP [K01358; EC 3.4.21.92]
* EYD00_06190: ATP-dependent Clp protease proteolytic subunit [K01358; EC 3.4.21.92]
* EYD00_09430: ATP-dependent Clp protease proteolytic subunit [K01358; EC 3.4.21.92]
* dnaA (EYD00_00005): chromosomal replication initiator protein DnaA [K02313]
* EYD00_03735: replicative DNA helicase [K02314; EC 5.6.2.3]
* EYD00_04730: PleD family two-component system response regulator [K02488; EC 2.7.7.65]
* murG (EYD00_08595): undecaprenyldiphospho-muramoylpentapeptide beta-N-acetylglucosaminyltransferase [K02563; EC 2.4.1.227]
* EYD00_13340: Flp family type IVb pilin [K02651]
* EYD00_16355: Flp family type IVb pilin [K02651]
* ftsZ (EYD00_08560): cell division protein FtsZ [K03531]
* ftsZ (EYD00_22585): cell division protein FtsZ [K03531]
* clpX (EYD00_04545): ATP-dependent Clp protease ATP-binding subunit ClpX [K03544]
* ftsW (EYD00_08600): putative lipid II flippase FtsW [K03588; EC 2.4.99.28]
* EYD00_08570: cell division protein FtsQ/DivIB [K03589]
* ftsA (EYD00_08565): cell division protein FtsA [K03590]
* EYD00_03230: PAS domain-containing sensor histidine kinase [K07716; EC 2.7.13.3]
* EYD00_07755: HAMP domain-containing histidine kinase [K07716; EC 2.7.13.3]
* EYD00_02905: HAMP domain-containing histidine kinase [K11357; EC 2.7.13.3]
* EYD00_04725: response regulator [K11443]
* rseP (EYD00_05140): RIP metalloprotease RseP [K11749; EC 3.4.24.-]
* EYD00_02210: site-specific DNA-methyltransferase [K13581; EC 2.1.1.72]
* EYD00_10195: response regulator transcription factor [K13584]
* EYD00_05045: PAS domain-containing sensor histidine kinase [K13587; EC 2.7.13.3]
* EYD00_10215: histidine phosphotransferase [K13588]
* EYD00_16725: response regulator [K13589]
* EYD00_18740: response regulator [K13589]

Name of this pathway: Cell cycle - Caulobacter - Agrobacterium sp. 33MFTa1.1
KEGG pathway agt04112
Class: Cellular Processes > Cell growth and death

Cell cycle progression of Caulobacter crescentus is implemented by an elaborate transcriptional regulatory network. During the life cycle, Caulobacter divides asymmetrically producing two distinct cell types with specialized development programs. The sessile stalked cell immediately initiates a new round of division cycle, whereas the motile swarmer cell remains in the G1 phase for a defined interval before differentiating into the stalked cell and entering into the S phase. The division process is centered around three master regulator proteins, DnaA, GcrA, and CtrA. DnaA and GcrA together drive the synthesis of proteins needed to complete DNA replication. CtrA controls the transcription of a diverse group of genes, which are required for essential morphological, metabolic, and cell cycle events.
